Protein translocation > endoplasmic reticulum > GET post-translational insertion system
Coffea canephora, MapMan bin assignment (PLAZA 5.0)

Identifier: 23.3.2
Parent bin: Protein translocation > endoplasmic reticulum
Child terms with annotated genes: Protein translocation > endoplasmic reticulum > GET post-translational insertion system > component GET3 (1); Protein translocation > endoplasmic reticulum > GET post-translational insertion system > component GET1 (1); Protein translocation > endoplasmic reticulum > GET post-translational insertion system > GET4-GET5 scaffold subcomplex (2)

Protein translocation > endoplasmic reticulum > GET post-translational insertion system > component GET3 (1):
Cc02_g37100

Protein translocation > endoplasmic reticulum > GET post-translational insertion system > component GET1 (1):
- Cc07_g11810

Protein translocation > endoplasmic reticulum > GET post-translational insertion system > GET4-GET5 scaffold subcomplex (2):
- Cc03_g16280
- Cc10_g11840
